A KEGG organism pathway
Organism: Pectobacterium polonicum (Prokaryotes > Bacteria > Enterobacteria > Pectobacterium)
Projected from a reference pathway through KEGG orthologs, so not all of it need apply to this organism.
Only part of this genome's gene assignments is listed here.

[Interactions and regulation (reference wiring, genes placed by orthology)]
  C18G peptide activates phoQ.
  phoQ activates phoP.
  phoP induces expression of pagP, arnB, arnC, arnA, arnT and arnF.
  LW347_08315 [prtC] inhibits LL-37.
  pmrA induces expression of arnB, arnC, arnA, arnT, arnF and eptA.
  sapA binds sapB.
  sapD binds sapB.
  sapF binds sapC.
  nlpE activates cpxA.
  cpxA activates cpxR.
  cpxR induces expression of amiC/amiB, LW347_03855 [ldtA_B_C_E]/LW347_12415 [ldtA_B_C_E], degP, dsbA and ppiA.
  lpxA activates KDO2-lipid A.
  LW347_14805 [dltC] binds D-Alanine.

[Genes]
  lpxA (LW347_05435): UDP-N-acetylglucosamine acyltransferase [K00677; EC 2.3.1.129]
  LW347_08315: serralysin family metalloprotease [K01406; EC 3.4.24.40]
  amiC (LW347_05220): N-acetylmuramoyl-L-alanine amidase [K01448; EC 3.5.1.28]
  amiB (LW347_18880): N-acetylmuramoyl-L-alanine amidase [K01448; EC 3.5.1.28]
  LW347_14810: AMP-binding protein [K03367; EC 6.1.1.13]
  dsbA (LW347_21500): protein dithiol oxidoreductase (disulfide-forming) [K03673; EC 1.8.4.15]
  eptA (LW347_19510): lipid A ethanolaminephosphotransferase [K03760; EC 2.7.8.43]
  ppiA (LW347_19655): peptidyl-prolyl cis-trans isomerase A (cyclophilin A) [K03767; EC 5.2.1.8]
  degP (LW347_15770): serine endoprotease DegP [K04771; EC 3.4.21.107]
  nlpE (LW347_05485): copper homeostasis protein (lipoprotein) [K06079]
  arnT (LW347_14875): 4-amino-4-deoxy-L-arabinose transferase [K07264; EC 2.4.2.43]
  phoQ (LW347_09760): two-component system, OmpR family, sensor histidine kinase PhoQ [K07637; EC 2.7.13.3]
  cpxA (LW347_00775): two-component system, OmpR family, sensor histidine kinase CpxA [K07640; EC 2.7.13.3]
  phoP (LW347_09765): two-component system, OmpR family, response regulator PhoP [K07660]
  cpxR (LW347_00780): two-component system, OmpR family, response regulator CpxR [K07662]
  pmrA (LW347_19515): two-component system, OmpR family, response regulator BasR [K07771]
  arnB (LW347_14895): UDP-4-amino-4-deoxy-L-arabinose-oxoglutarate aminotransferase [K07806; EC 2.6.1.87]
  arnA (LW347_14885): UDP-4-amino-4-deoxy-L-arabinose formyltransferase / UDP-glucuronic acid dehydrogenase (UDP-4-keto-hexauronic acid decarboxylating) [K10011; EC 2.1.2.13, 1.1.1.305]
  arnC (LW347_14890): undecaprenyl-phosphate 4-deoxy-4-formamido-L-arabinose transferase [K10012; EC 2.4.2.53]
  arnF (LW347_14865): undecaprenyl phosphate-alpha-L-ara4N flippase subunit ArnF [K12963]
  pagP (LW347_20720): lipid IVA palmitoyltransferase [K12973; EC 2.3.1.251]
  eptB (LW347_21385): KDO II ethanolaminephosphotransferase [K12975; EC 2.7.8.42]
  LW347_14805: acyl carrier protein [K14188; EC 6.1.1.13]
  sapA (LW347_11810): cationic peptide transport system substrate-binding protein [K19226]
  sapB (LW347_11815): cationic peptide transport system permease protein [K19227]
  sapC (LW347_11820): cationic peptide transport system permease protein [K19228]
  sapD (LW347_11825): cationic peptide transport system ATP-binding protein [K19229]
  sapF (LW347_11830): cationic peptide transport system ATP-binding protein [K19230]
  LW347_03855: L,D-transpeptidase family protein [K19236]
  LW347_12415: L,D-transpeptidase family protein [K19236]

The pathway described above: Cationic antimicrobial peptide (CAMP) resistance - Pectobacterium polonicum
KEGG pathway ppoo01503
Class: Human Diseases > Drug resistance: antimicrobial
